Oxalate degradation in Paraburkholderia rhizosphaerae

Class: Metabolic intermediate degradation. Proteins placed by automatic annotation (unreviewed entries).

Sub-pathway: CO(2) and formate from oxalate
Step 1 of 2: formyl-CoA transferase (EC 2.8.3.16). Genes: frc (BX592_121102, A0A4R8LH71), frc (BX592_10359, A0A4R8M1B6)
  formyl-CoA + oxalate = oxalyl-CoA + formate [RHEA:16545]
